Klebsiella pneumoniae FDAARGOS_629

Carbohydrate-active enzymes of this genome, by CAZy family (locus or protein name [GenBank protein]).
Taxonomy ID: 573
Lineage: cellular organisms; Bacteria; Pseudomonadati; Pseudomonadota; Gammaproteobacteria; Enterobacterales; Enterobacteriaceae; Klebsiella; complex; Klebsiella pneumoniae
Glycoside Hydrolases (GH) in 69 proteins; GlycosylTransferases (GT) in 47 proteins; Polysaccharide Lyases (PL) in 1 proteins; Carbohydrate Esterases (CE) in 5 proteins; Carbohydrate-Binding Modules (CBM) in 14 proteins

GH1 (8): FOB37_19085 [QET20724.1]; FOB37_07465 [QET18630.1]; FOB37_17820 (AscB) [QET20491.1]; FOB37_13670 [QET19753.1]; FOB37_21640 [QET21193.1]; FOB37_20260 [QET20933.1]; FOB37_20350 [QET20950.1]; FOB37_21220 [QET21116.1]
GH2 (2): FOB37_11790 [QET19412.1]; FOB37_10590 [QET19191.1]
GH3 (2): FOB37_17780 (BglX) [QET20485.1]; FOB37_08860 (NagZ) [QET18881.1]
GH4 (7): FOB37_10155 [QET19111.1]; FOB37_12225 [QET19491.1]; FOB37_28275 [QET22405.1]; FOB37_27510 [QET22266.1]; FOB37_25465 [QET21899.1]; FOB37_10525 [QET19179.1]; FOB37_25020 [QET21822.1]
GH5+CBM35 (1): FOB37_20355 [QET20951.1]
GH8 (2): FOB37_24325 (BcsZ) [QET21696.1]; FOB37_24365 [QET21703.1]
GH13 (4): FOB37_24615 [QET21748.1]; FOB37_28285 (TreC) [QET22407.1]; FOB37_13010 [QET19630.1]; FOB37_16490 (AmyA) [QET20257.1]
GH18 (1): FOB37_09985 [QET19079.1]
GH23 (5): FOB37_21900 (MltC) [QET22649.1]; FOB37_02980 (SltY) [QET17815.1]; FOB37_27210 [QET22208.1]; FOB37_15520 (EmtA) [QET20083.1]; FOB37_19440 (MltF) [QET20791.1]
GH23+CBM50+CBM50 (1): FOB37_04140 (MltD) [QET18029.1]
GH24 (2): FOB37_09180 [QET18939.1]; FOB37_16115 [QET20192.1]
GH31 (2): FOB37_25030 (YicI) [QET21824.1]; FOB37_07490 [QET18635.1]
GH32 (2): FOB37_05710 [QET18318.1]; FOB37_21280 [QET22643.1]
GH33 (1): FOB37_11905 [QET19433.1]
GH35 (1): FOB37_19365 [QET20779.1]
GH36 (1): FOB37_26010 [QET22000.1]
GH37 (2): FOB37_24260 (TreF) [QET21684.1]; FOB37_15510 [QET20081.1]
GH42 (1): FOB37_05280 [QET18236.1]
GH43 (1): FOB37_03565 [QET17926.1]
GH43+CBM91 (2): FOB37_02290 [QET17696.1]; FOB37_21995 [QET21259.1]
GH53 (1): FOB37_05275 [QET18235.1]
GH77 (1): FOB37_23840 (MalQ) [QET21602.1]
GH78 (2): FOB37_12940 [QET19617.1]; FOB37_13280 [QET19679.1]
GH102 (1): FOB37_20860 (MltA) [QET21047.1]
GH103 (1): FOB37_20170 (MltB) [QET20915.1]
GH105 (1): FOB37_16320 [QET20229.1]
GH108 (1): FOB37_09455 [QET18985.1]
GH186 (2): FOB37_08650 (MdoG) [QET22508.1]; FOB37_13580 [QET19735.1]
GHnc (5): FOB37_00870 [QET17440.1]; FOB37_16880 [QET20326.1]; FOB37_12520 [QET19544.1]; FOB37_24610 [QET21747.1]; FOB37_08815 (YceG) [QET22513.1]
GT2 (12): FOB37_08655 (MdoH) [QET18847.1]; FOB37_24805 [QET21781.1]; FOB37_24385 (BcsA) [QET21707.1]; FOB37_17320 [QET20401.1]; FOB37_10620 [QET19197.1]; FOB37_27560 (PgaC) [QET22276.1]; FOB37_24815 [QET21783.1]; FOB37_24740 [QET21769.1]; FOB37_24140 (ArnC) [QET21661.1]; FOB37_24335 (BcsA) [QET22669.1]; FOB37_17300 [QET20398.1]; FOB37_17310 [QET20400.1]
GT4 (6): FOB37_17390 (fragment) [QET22615.1]; FOB37_17405 [QET20416.1]; FOB37_24795 [QET21779.1]; FOB37_17315 [QET22613.1]; FOB37_24800 [QET21780.1]; FOB37_17395 [QET20414.1]
GT4+GT2 (1): FOB37_02270 [QET17693.1]
GT5 (1): FOB37_23880 (GlgA) [QET21610.1]
GT9 (5): FOB37_09885 [QET19059.1]; FOB37_24790 (RfaQ) [QET21778.1]; FOB37_24765 (RfaC) [QET21774.1]; FOB37_24760 (RfaF) [QET21773.1]; FOB37_24780 (fragment) [QET21776.1]
GT19 (1): FOB37_03985 (LpxB) [QET18005.1]
GT20 (1): FOB37_16335 (OtsA) [QET20232.1]
GT26 (1): FOB37_26485 (RffM) [QET22084.1]
GT28 (1): FOB37_03465 (MurG) [QET17906.1]
GT30 (1): FOB37_24810 [QET21782.1]
GT35 (3): FOB37_23875 [QET21609.1]; FOB37_08300 [QET18785.1]; FOB37_23845 (MalP) [QET21603.1]
GT51 (4): FOB37_19235 (PbpC) [QET20753.1]; FOB37_23015 (MtgA) [QET21444.1]; FOB37_23745 (MrcA) [QET21584.1]; FOB37_03825 (MrcB) [QET17975.1]
GT56 (1): FOB37_26475 [QET22082.1]
GT73 (1): FOB37_24770 [QET21775.1]
GT83 (1): FOB37_24125 (ArnT) [QET21658.1]
GT111+GT8 (1): FOB37_17330 [QET20403.1]
GT119 (2): FOB37_03460 (FtsW) [QET17905.1]; FOB37_06530 (MrdB) [QET18472.1]
GT120 (1): FOB37_26480 (WzyE) [QET22083.1]
GT121 (1): FOB37_24775 [QET22674.1]
PL22 (1): FOB37_21305 [QET21132.1]
CE4 (1): FOB37_12720 (PuuE) [QET19578.1]
CE4+GH153 (1): FOB37_27565 (PgaB) [QET22277.1]
CE8 (1): FOB37_07155 [QET18569.1]
CE9 (1): FOB37_06695 (NagA) [QET18494.1]
CE11 (1): FOB37_03495 (LpxC) [QET17912.1]
CBM34+GH13 (1): FOB37_04830 (MalZ) [QET18150.1]
CBM41+CBM48+GH13 (1): FOB37_03810 (PulA) [QET17972.1]
CBM48+GH13 (2): FOB37_23895 (GlgB) [QET21613.1]; FOB37_23890 (GlgX) [QET21612.1]
CBM50 (4): FOB37_21565 [QET21179.1]; FOB37_15890 (MepM) [QET20151.1]; FOB37_12455 (LysM) [QET19532.1]; FOB37_20540 (NlpD) [QET20987.1]
CBM61+GH53 (1): FOB37_19375 [QET20780.1]